Carbohydrate-active enzymes of one genome, by CAZy family (locus or protein name [GenBank protein]).
Glycoside Hydrolases (GH) in 32 proteins; GlycosylTransferases (GT) in 45 proteins; Polysaccharide Lyases (PL) in 2 proteins; Carbohydrate Esterases (CE) in 2 proteins; Carbohydrate-Binding Modules (CBM) in 7 proteins

GH3 (2): ACIZ1P_11910 (NagZ) [XYC49207.1]; ACIZ1P_15950 (BglX) [XYC44604.1]
GH5 (1): ACIZ1P_14925 [XYC44418.1]
GH8 (1): ACIZ1P_22900 (BcsZ) [XYC45893.1]
GH13 (3): ACIZ1P_10980 [XYC48735.1]; ACIZ1P_10945 [XYC48728.1]; ACIZ1P_10975 (TreS) [XYC48734.1]
GH15 (1): ACIZ1P_10905 [XYC48720.1]
GH17 (1): ACIZ1P_14695 [XYC44377.1]
GH17+GT2 (1): ACIZ1P_00495 [XYC46785.1]
GH19 (2): ACIZ1P_00840 [XYC46852.1]; ACIZ1P_11575 [XYC48840.1]
GH23 (4): ACIZ1P_11255 [XYC48785.1]; ACIZ1P_08555 [XYC48274.1]; ACIZ1P_11985 [XYC48916.1]; ACIZ1P_00115 (MltF) [XYC49322.1]
GH23+CBM50+CBM50 (1): ACIZ1P_03520 [XYC47339.1]
GH24 (1): ACIZ1P_19370 [XYC45229.1]
GH50 (1): ACIZ1P_15390 [XYC44501.1]
GH73 (1): ACIZ1P_02215 (FlgJ) [XYC47092.1]
GH77 (1): ACIZ1P_10940 (MalQ) [XYC48727.1]
GH102 (1): ACIZ1P_24270 (MltA) [XYC46153.1]
GH103 (2): ACIZ1P_18305 [XYC45032.1]; ACIZ1P_18340 (MltB) [XYC45039.1]
GH104 (1): ACIZ1P_04740 [XYC47564.1]
GH148 (1): ACIZ1P_25745 [XYC46423.1]
GH186 (1): ACIZ1P_24005 [XYC46103.1]
GHnc (2): ACIZ1P_27520 [XYC49367.1]; ACIZ1P_13360 [XYC44130.1]
GT2 (11): ACIZ1P_23770 [XYC46057.1]; ACIZ1P_02235 [XYC47096.1]; ACIZ1P_22890 (BcsA) [XYC45891.1]; ACIZ1P_25800 [XYC46434.1]; ACIZ1P_07960 [XYC48166.1]; ACIZ1P_25785 [XYC46431.1]; ACIZ1P_16755 [XYC44752.1]; ACIZ1P_24580 [XYC46212.1]; ACIZ1P_22165 [XYC45755.1]; ACIZ1P_24010 (MdoH) [XYC46104.1]; ACIZ1P_25775 [XYC46429.1]
GT2+GT2+GT4 (1): ACIZ1P_02230 [XYC47095.1]
GT2+GT4 (1): ACIZ1P_02295 [XYC47107.1]
GT4 (8): ACIZ1P_14035 [XYC44250.1]; ACIZ1P_26125 [XYC46493.1]; ACIZ1P_12020 [XYC48922.1]; ACIZ1P_14010 [XYC44245.1]; ACIZ1P_16140 [XYC49248.1]; ACIZ1P_24410 [XYC46178.1]; ACIZ1P_25795 [XYC46433.1]; ACIZ1P_19655 [XYC45284.1]
GT5 (1): ACIZ1P_10930 (GlgA) [XYC48725.1]
GT9 (2): ACIZ1P_19665 (WaaF) [XYC45286.1]; ACIZ1P_19660 (WaaC) [XYC45285.1]
GT19 (1): ACIZ1P_00615 (LpxB) [XYC46809.1]
GT25 (1): ACIZ1P_01105 [XYC46895.1]
GT26 (1): ACIZ1P_25805 [XYC49311.1]
GT28 (1): ACIZ1P_16485 (MurG) [XYC44704.1]
GT30 (1): ACIZ1P_24470 (WaaA) [XYC46190.1]
GT35 (1): ACIZ1P_23930 [XYC46089.1]
GT51 (4): ACIZ1P_17330 (MrcB) [XYC44857.1]; ACIZ1P_25050 (PbpC) [XYC46298.1]; ACIZ1P_23655 [XYC49292.1]; ACIZ1P_23535 (MtgA) [XYC46014.1]
GT73 (1): ACIZ1P_19450 [XYC45244.1]
GT104 (1): ACIZ1P_13775 (EarP) [XYC44202.1]
GT119 (2): ACIZ1P_18345 (RodA) [XYC49261.1]; ACIZ1P_16490 (FtsW) [XYC44705.1]
GT121 (1): ACIZ1P_24585 [XYC46213.1]
GTnc (3): ACIZ1P_02510 [XYC47149.1]; ACIZ1P_08900 [XYC48340.1]; ACIZ1P_24425 [XYC46181.1]
PL5 (1): ACIZ1P_16785 [XYC44758.1]
PL7 (1): ACIZ1P_10470 [XYC48636.1]
CE4 (1): ACIZ1P_02710 (PuuE) [XYC47189.1]
CE11 (1): ACIZ1P_16455 (LpxC) [XYC44698.1]
CBM48+GH13 (3): ACIZ1P_10970 (GlgB) [XYC48733.1]; ACIZ1P_10955 (GlgX) [XYC48730.1]; ACIZ1P_10935 (TreZ) [XYC48726.1]
CBM50 (3): ACIZ1P_00700 [XYC49327.1]; ACIZ1P_24615 [XYC46219.1]; ACIZ1P_20370 (LysM) [XYC45416.1]

The entry described above is Pseudomonas guariconensis PM99.